Subunit: LRRC23
Organism: Homo sapiens

Predicted complexes listed under this subunit:
- LRRC23, AK9 [hu.MAP2, hu.MAP3]